Biotin biosynthesis in Gallionella capsiferriformans ES-2

Genome GCF_000145255.1 (Betaproteobacteria); 6 of 8 orthologous groups present.

- UbiE, Ubiquinone/menaquinone biosynthesis C-methylase UbiE/MenG (COG2226): GALF_RS00630 (WP_013292113.1, 201 aa), GALF_RS01285 (WP_013292235.1, 290 aa), GALF_RS03370 (WP_013292647.1, 289 aa), GALF_RS05425 (WP_013293057.1, 228 aa), GALF_RS09515 (WP_013293845.1, 346 aa), GALF_RS10830 (WP_013294108.1, 206 aa), GALF_RS13235 (WP_013294570.1, 209 aa), GALF_RS14450 (WP_013294792.1, 244 aa), GALF_RS15415 (WP_013294713.1, 197 aa)
- BioF, 7-keto-8-aminopelargonate synthetase (COG0156; EC 2.3.1.47): GALF_RS01275 (WP_013292233.1, 384 aa)
- BioA, Adenosylmethionine-8-amino-7-oxononanoate aminotransferase (COG0161; EC 2.6.1.62): GALF_RS13150 (WP_013294553.1, 440 aa)
- BioD, Dethiobiotin synthetase (COG0132; EC 6.3.3.3): GALF_RS01290 (WP_013292236.1, 222 aa)
- BioB, Biotin synthase (COG0502; EC 2.8.1.6): GALF_RS01270 (WP_013292232.1, 331 aa)
- BirA2, Biotin-protein ligase (COG0340; EC 6.3.4.15): GALF_RS02985 (WP_013292573.1, 322 aa)
Not found in this genome: CypX (COG2124), BioW (COG1424)
